Valine, leucine, and isoleucine metabolism in Patulibacter americanus DSM 16676
Subsystem of EMBL GEMs Patulibacter americanus DSM 16676, a genome-scale metabolic model of Patulibacter americanus DSM 16676. It holds 20 reactions and 21 genes.
The model file names no subsystems; reactions are grouped by the subsystem or pathway that their identifiers have in BiGG, VMH, KEGG or MetaCyc, so a group may be only a fragment of its pathway.

reaction | equation | compartment | EC | gene rule | PMID
3HBCOAHL: 3-hydroxyisobutyryl-CoA hydrolase | H2O + (S)-3-Hydroxyisobutyryl-CoA => Coenzyme A + H+ + 3-Hydroxy-2-methylpropanoate | cytosol | 3.1.2.4 | - | -
HIBDkt: 3-hydroxyisobutyrate dehydrogenase | Nicotinamide adenine dinucleotide + 3-Hydroxy-2-methylpropanoate => H+ + Nicotinamide adenine dinucleotide - reduced + (S)-Methylmalonate semialdehyde | cytosol | 1.1.1.35 | WP_022927444.1 | -
ACLS: Acetolactate synthase | H+ + 2 Pyruvate => (S)-2-Acetolactate + CO2 | cytosol | 2.2.1.6 | (WP_022928510.1 and WP_022928511.1) or (WP_022928511.1 and WP_022929521.1) | -
KARA1: Ketol-acid reductoisomerase (2,3-dihydroxy-3-methylbutanoate) | (R)-2,3-Dihydroxy-3-methylbutanoate + Nicotinamide adenine dinucleotide phosphate <=> (S)-2-Acetolactate + H+ + Nicotinamide adenine dinucleotide phosphate - reduced | cytosol | 1.1.1.86 | WP_022928527.1 | -
ACOADH2: Acyl CoA dehydrogenase  isobutyryl CoA | O2 + 2 Isobutyryl-CoA => 2 H2O + 2 2-Methylprop-2-enoyl-CoA | cytosol | 1.3.99.2 | WP_022927226.1 or WP_022928800.1 or WP_084630207.1 | -
DHAD1: Dihydroxy-acid dehydratase (2,3-dihydroxy-3-methylbutanoate) | (R)-2,3-Dihydroxy-3-methylbutanoate => 3-Methyl-2-oxobutanoate + H2O | cytosol | 4.2.1.9 | WP_022927607.1 or WP_022928434.1 or WP_051160440.1 | -
IPPS: 2-isopropylmalate synthase | 3-Methyl-2-oxobutanoate + Acetyl-CoA + H2O => 3-Carboxy-3-hydroxy-4-methylpentanoate + Coenzyme A + H+ | cytosol | 2.3.3.13 | WP_022928535.1 or WP_022928559.1 or WP_084630030.1 | -
IPPMIb: 2-isopropylmalate hydratase | 2-Isopropylmaleate + H2O <=> 3-Carboxy-3-hydroxy-4-methylpentanoate | cytosol | 4.2.1.33 | WP_022928540.1 or (WP_022928540.1 and WP_022928541.1) | -
VALDHr: Valine dehydrogenase | H2O + Nicotinamide adenine dinucleotide + L-Valine <=> 3-Methyl-2-oxobutanoate + H+ + Nicotinamide adenine dinucleotide - reduced + Ammonium | cytosol | 1.4.1.23, 1.4.1.9 | WP_022927896.1 | -
VALTA: Valine transaminase | 2-Oxoglutarate + L-Valine <=> 3-Methyl-2-oxobutanoate + L-Glutamate | cytosol | 2.6.1.6 | WP_028721573.1 | -
ILETA: Isoleucine transaminase | 2-Oxoglutarate + L-Isoleucine <=> (S)-3-Methyl-2-oxopentanoate + L-Glutamate | cytosol | 2.6.1.42 | WP_028721573.1 | -
LEUTAi: Leucine transaminase (irreversible) | 4-Methyl-2-oxopentanoate + L-Glutamate => 2-Oxoglutarate + L-Leucine | cytosol | 2.6.1.67 | WP_028721573.1 | -
LLEUDr: L leucine dehydrogenase | H2O + L-Leucine + Nicotinamide adenine dinucleotide <=> 4-Methyl-2-oxopentanoate + H+ + Nicotinamide adenine dinucleotide - reduced + Ammonium | cytosol | 1.4.1.9 | WP_022927896.1 | -
IPMD: 3-isopropylmalate dehydrogenase | 3-Carboxy-2-hydroxy-4-methylpentanoate + Nicotinamide adenine dinucleotide => 3-Carboxy-4-methyl-2-oxopentanoate + H+ + Nicotinamide adenine dinucleotide - reduced | cytosol | 1.1.1.85 | WP_022928543.1 or WP_022930389.1 | -
OMCDC: 2-Oxo-4-methyl-3-carboxypentanoate decarboxylation | 3-Carboxy-4-methyl-2-oxopentanoate + H+ => 4-Methyl-2-oxopentanoate + CO2 | cytosol | 1.1.1.85 | WP_022928543.1 (can also be spontaneous) | -
IPPMIa: 3-isopropylmalate dehydratase | 3-Carboxy-2-hydroxy-4-methylpentanoate <=> 2-Isopropylmaleate + H2O | cytosol | 4.2.1.33 | WP_022928540.1 or (WP_022928540.1 and WP_022928541.1) | -
THRD_L: L-threonine deaminase | L-Threonine => 2-Oxobutanoate + Ammonium | cytosol | 4.3.1.19 | WP_022929138.1 | -
ACHBS: 2-aceto-2-hydroxybutanoate synthase | 2-Oxobutanoate + H+ + Pyruvate => (S)-2-Aceto-2-hydroxybutanoate + CO2 | cytosol | 2.2.1.6 | (WP_022928510.1 and WP_022928511.1) or (WP_022928511.1 and WP_022929521.1) | -
KARA2: Ketol-acid reductoisomerase (2-Acetolactate) | (S)-2-Aceto-2-hydroxybutanoate + H+ + Nicotinamide adenine dinucleotide phosphate - reduced <=> (R)-2,3-Dihydroxy-3-methylpentanoate + Nicotinamide adenine dinucleotide phosphate | cytosol | 1.1.1.86 | WP_022928527.1 | -
DHAD2: Dihydroxy-acid dehydratase (2,3-dihydroxy-3-methylpentanoate) | (R)-2,3-Dihydroxy-3-methylpentanoate => (S)-3-Methyl-2-oxopentanoate + H2O | cytosol | 4.2.1.9 | WP_022927607.1 or WP_022928434.1 or WP_051160440.1 | -